Organism: Botrytis paeoniae. Proteins placed by automatic annotation (unreviewed entries).

Sub-pathway: (S)-3-hydroxy-3-methylglutaryl-CoA from 3-isovaleryl-CoA
Step 2 of 3: methylcrotonoyl-CoA carboxylase (EC 6.4.1.4). Genes: BPAE_0029g00090 (A0A4Z1FZ19)
  3-methylbut-2-enoyl-CoA + hydrogencarbonate + ATP = 3-methyl-(2E)-glutaconyl-CoA + ADP + phosphate + H(+) [RHEA:13589]

Pathway: L-leucine degradation (amino-acid degradation) in Botrytis paeoniae.
